Galactose metabolism in Bacteroides luti DSM 26991
Subsystem of AGORA2 Bacteroides luti DSM 26991, a genome-scale metabolic model of Bacteroides luti DSM 26991, version 2.01. It holds 5 reactions and 27 genes.

reaction | equation | compartment | EC | gene rule | PMID
b-galactosidase | H2O + Lactose => D-Galactose + D-glucose | cytosol | 3.2.1.23 | BUC21_RS03880 or BUC21_RS07835 or BUC21_RS00525 or BUC21_RS15915 or BUC21_RS08065 or BUC21_RS08075 or BUC21_RS14505 or BUC21_RS15620 or BUC21_RS08120 or BUC21_RS08105 or BUC21_RS02535 or BUC21_RS10570 or BUC21_RS08055 or BUC21_RS08085 or BUC21_RS07790 or BUC21_RS14745 or BUC21_RS04030 or BUC21_RS02525 or BUC21_RS11700 or BUC21_RS07785 or BUC21_RS02530 or BUC21_RS12555 or BUC21_RS08370 or BUC21_RS07815 | -
Galactokinase | ATP + D-Galactose => ADP + D-galactopyranose 1-phosphate + H+ | cytosol | 2.7.1.6 | BUC21_RS10550 | -
UDPglucose-Hexose-1-Phosphate Uridylyltransferase | D-galactopyranose 1-phosphate + UDPglucose <=> D-Glucose 1-phosphate + UDP-D-galactose(2-) | cytosol | 2.7.7.12 | - | -
UTP-Glucose-1-Phosphate Uridylyltransferase | D-Glucose 1-phosphate + H+ + UTP <=> Diphosphate + UDPglucose | cytosol | 2.7.7.9 | - | -
UDPglucose 4-Epimerase | UDPglucose <=> UDP-D-galactose(2-) | cytosol | 5.1.3.2 | BUC21_RS00030 or BUC21_RS03570 | -

Genes: BUC21_RS10550, BUC21_RS03880, BUC21_RS07835, BUC21_RS00525, BUC21_RS15915, BUC21_RS08065, BUC21_RS08075, BUC21_RS14505, BUC21_RS15620, BUC21_RS08120, BUC21_RS08105, BUC21_RS02535, BUC21_RS10570, BUC21_RS08055, BUC21_RS08085, BUC21_RS07790, BUC21_RS14745, BUC21_RS04030, BUC21_RS02525, BUC21_RS11700, BUC21_RS07785, BUC21_RS02530, BUC21_RS12555, BUC21_RS08370, BUC21_RS07815, BUC21_RS00030, BUC21_RS03570